Phytohormone action > auxin > perception and signal transduction > substrate adaptor of SCF ubiquitin ligase (TIR1/AFB)
Asparagus officinalis, MapMan bin assignment (PLAZA 5.0)

Identifier: 11.2.2.1
Parent bin: Phytohormone action > auxin > perception and signal transduction

Genes assigned to this bin (2):
- evm.TU.AsparagusV1_03.845.V1.1
- evm.TU.AsparagusV1_09.1456.V1.1
